URB1
Organism: Homo sapiens

Predicted complexes listed under this subunit:
1. URB1, URB2 [hu.MAP]
2. URB1, URB2, DDX51 [hu.MAP]
3. URB1, URB2, NOL8, DDX51, WDR89 [hu.MAP2]
4. URB1, URB2, PDCD11, NOL8, DDX51, WDR89 [hu.MAP2]